D-myo-inositol-5-phosphate metabolism

Organism: Glycine max
Source: SoyCyc table of 20230103 (computationally predicted pathway/genome database)

Identifier: PWY-6367
Pathway class: Cyclitol Biosynthesis; Phospholipid Biosynthesis
Linked pathways: 1-phosphatidyl-1D-myo-inositol 3,5-bisphosphate -> 3-phosphoinositide biosynthesis; D-myo-inositol (1,4,5)-trisphosphate -> D-myo-inositol (1,4,5)-trisphosphate degradation -> D-myo-inositol (1,3,4)-trisphosphate biosynthesis
Evidence in the reference record: experimental
References: PMID 18774718

Summary (from the reference record of this pathway):
General Background myo-Inositol-containing phospholipids play an important role in the control of cellular functions within eukaryotic cells, being part of the intracellular signal transductions pathways from various regulators, including hormones, neurotransmitters, growth factors, and serum [PMID 164246]. When these regulators interact with their receptors in cell membranes, they induce the hydrolysis of certain phosphoinositides to produce second messenger molecules. phosphatidylinositol 5-phosphate was discovered in 1997 in mammalian fibroblasts as a source for phosphatidylinositol 4,5-bisphosphate [PMID 9367159], and is still considered the least-characterized member of the phosphoinositol family. It is believed to play a role as a regulator of membrane trafficking [PMID 18774718]. The best established pathway for the synthesis of phosphatidylinositol 5-phosphate is the dephosphorylation of 1-phosphatidyl-1D-myo-inositol 3,5-bisphosphate, catalyzed by a number of myotubularin-related phosphatases, such as MTMR3 [PMID 11676921] and MTMR14 [PMID 17008356]. Another source for the compound is the removal of the 4-phosphate group from a 1-phosphatidyl-1D-myo-inositol 4,5-bisphosphate by either of two dedicated phsphatases, encoded by TMEM55A and TMEM55B [PMID 16365287]. It has been shown that phosphatidylinositol 5-phosphate is phosphorylated to a 1-phosphatidyl-1D-myo-inositol 4,5-bisphosphate by phosphatidylinositol-5-phosphate 4-kinase, encoded by PIP4K2A [PMID 9367159]. However, the concentration of phosphatidylinositol 5-phosphate in the cell is very low (about 2% of phosphatidylinositol 4-phosphate), and thus it is unlikely that its main role is as a source of a 1-phosphatidyl-1D-myo-inositol 4,5-bisphosphate biosynthesis. However, the exact role of this compound in the cell is still unknown.

Reactions in order:
1. a 1-phosphatidyl-1D-myo-inositol 4,5-bisphosphate + H2O => a 1-phosphatidyl-1D-myo-inositol 5-phosphate + phosphate (EC 3.1.3.78; RXN-9779)
   no enzyme is linked to this step in the database
   follows step 3
2. 1-phosphatidyl-1D-myo-inositol 3,5-bisphosphate + H2O => a 1-phosphatidyl-1D-myo-inositol 5-phosphate + phosphate (EC 3.1.3.95; RXN-10958)
   enzyme: phosphatidylinositol-3,5-bisphosphate 3-phosphatase, encoded by Glyma.20G189100, Glyma.10G201300
3. a 1-phosphatidyl-1D-myo-inositol 5-phosphate + ATP => a 1-phosphatidyl-1D-myo-inositol 4,5-bisphosphate + ADP + H+ (EC 2.7.1.149; 2.7.1.149-RXN)
   no enzyme is linked to this step in the database
   follows step 1
4. a 1-phosphatidyl-1D-myo-inositol 4,5-bisphosphate + H2O => a 1,2-diacyl-sn-glycerol + D-myo-inositol (1,4,5)-trisphosphate + H+ (EC 3.1.4.11; 3.1.4.11-RXN)
   enzyme: 1-phosphatidylinositol-4,5-bisphosphate phosphodiesterase, encoded by Glyma.02G102700, Glyma.02G257000, Glyma.02G226800, Glyma.02G257200, Glyma.02G257100, Glyma.11G230000, Glyma.11G229900, Glyma.11G230100, Glyma.14G059732, Glyma.14G059200, Glyma.14G059400, Glyma.14G059666, Glyma.14G193800, Glyma.14G082400, Glyma.14G059300, Glyma.19G032800, Glyma.18G027300, Glyma.18G027200, Glyma.18G027100

Genes (21): Glyma.20G189100, Glyma.10G201300, Glyma.02G102700, Glyma.02G257000, Glyma.02G226800, Glyma.02G257200, Glyma.02G257100, Glyma.11G230000, Glyma.11G229900, Glyma.11G230100, Glyma.14G059732, Glyma.14G059200, Glyma.14G059400, Glyma.14G059666, Glyma.14G193800, Glyma.14G082400, Glyma.14G059300, Glyma.19G032800, Glyma.18G027300, Glyma.18G027200, Glyma.18G027100
